Propanoyl-CoA degradation in Rhodopseudomonas palustris HaA2

Class: Metabolic intermediate metabolism. Proteins placed by automatic annotation (unreviewed entries).

Sub-pathway: succinyl-CoA from propanoyl-CoA
Step 1 of 3: propionyl-CoA carboxylase (EC 6.4.1.3). Genes: RPB_2367 (Q2IXI8)
  propanoyl-CoA + hydrogencarbonate + ATP = (S)-methylmalonyl-CoA + ADP + phosphate + H(+) [RHEA:23720]
